N(7)-methylguanine-tRNA biosynthesis in Halomonas fontilapidosi

Class: tRNA modification. Proteins placed by automatic annotation (unreviewed entries).

Member: tRNA (guanine(46)-N(7))-methyltransferase (EC 2.1.1.33). Genes: trmB (FHR95_002032, A0A7W5GZE0)
  guanosine(46) in tRNA + S-adenosyl-L-methionine = N(7)-methylguanosine(46) in tRNA + S-adenosyl-L-homocysteine [RHEA:42708]
